Lysine biosynthesis - Aciduliprofundum sp. MAR08-339
KEGG pathway acf00300
Organism: Aciduliprofundum sp. MAR08-339 (Prokaryotes > Archaea > Thermoplasmatota > Aciduliprofundum)
Genes are placed on KEGG's reference pathway by orthology. The organism may not use every step.
Class: Metabolism > Amino acid metabolism

Reactions
  2-Oxoadipate <=> L-2-Aminoadipate. L-2-Aminoadipate + 2-Oxoglutarate <=> 2-Oxoadipate + L-Glutamate (R01939, EC 2.6.1.39). Catalysed by 2-aminoadipate transaminase: AciM339_1072.
  N-Succinyl-LL-2,6-diaminoheptanedioate => LL-2,6-Diaminoheptanedioate. N-Succinyl-LL-2,6-diaminoheptanedioate + H2O <=> Succinate + LL-2,6-Diaminoheptanedioate (R02734, EC 3.5.1.18). Catalysed by succinyl-diaminopimelate desuccinylase: AciM339_1065.
